Organism: Phyllostachys edulis
Source: MapMan bin assignment (PLAZA 5.0)

Origin recognition complex (17):
PH02Gene50556, PH02Gene51383, PH02Gene45162, PH02Gene05475, PH02Gene48394, PH02Gene02465, PH02Gene18185, PH02Gene11163, PH02Gene14848, PH02Gene37580, PH02Gene10410, PH02Gene07010, PH02Gene46864, PH02Gene43851, PH02Gene09479, PH02Gene35012, PH02Gene18877

MCM replicative helicase complex (17):
PH02Gene51071, PH02Gene07388, PH02Gene05516, PH02Gene15557, PH02Gene33706, PH02Gene15496, PH02Gene40071, PH02Gene19670, PH02Gene42186, PH02Gene30958, PH02Gene21199, PH02Gene12380, PH02Gene39386, PH02Gene34281, PH02Gene13276, PH02Gene12916, PH02Gene35441

Helicase auxiliary factor (8):
PH02Gene04540, PH02Gene11584, PH02Gene21097, PH02Gene26707, PH02Gene37300, PH02Gene38967, PH02Gene40453, PH02Gene47740

Helicase loading factor (2):
PH02Gene07715, PH02Gene37522

Topoisomerase (3):
PH02Gene14258 PH02Gene12555 PH02Gene43790

Topoisomerase (2):
PH02Gene03778, PH02Gene08767

Chromatin stabilizing factor (2):
PH02Gene14167, PH02Gene28994

MapMan bin: Cell cycle organisation > DNA replication > preinitiation
Identifier: 13.2.1
Parent bin: Cell cycle organisation > DNA replication
Child terms with annotated genes: Cell cycle organisation > DNA replication > preinitiation > origin recognition complex (17); Cell cycle organisation > DNA replication > preinitiation > MCM replicative DNA helicase complex (17); Cell cycle organisation > DNA replication > preinitiation > helicase auxiliary factor (CDT1) (8); Cell cycle organisation > DNA replication > preinitiation > helicase loading factor (CDC6) (2); Cell cycle organisation > DNA replication > preinitiation > DNA topoisomerase (TOP1) (3); Cell cycle organisation > DNA replication > preinitiation > DNA topoisomerase (TOP2) (2); Cell cycle organisation > DNA replication > preinitiation > chromatin stabilizing factor (TSK) (2)
